Amino acids and related molecules in Desulfofustis glycolicus DSM 9705
Subsystem of EMBL GEMs Desulfofustis glycolicus DSM 9705, a genome-scale metabolic model of Desulfofustis glycolicus DSM 9705. It holds 13 reactions and 8 genes.
The model file names no subsystems; reactions are grouped by the subsystem or pathway that their identifiers have in BiGG, VMH, KEGG or MetaCyc, so a group may be only a fragment of its pathway.

reaction | equation | compartment | EC | gene rule | PMID
ARGN_1: Arginase | L-Arginine + H2O => Urea + L Ornithine | cytosol | 3.5.3.1 | WP_073376890.1 | -
OCBT_1: Ornithine carbamoyltransferase | Carbamoyl phosphate + L Ornithine <=> L-Citrulline + H+ + Phosphate | cytosol | 2.1.3.3 | - | -
DAAOP: D alanyl aminopeptidase | D-Alanyl-D-alanine + H2O => 2 D-Alanine | extracellular space | 3.4.13.22 | WP_073378930.1 | -
DHAD3: Dihydroxy acid dehydratase  2 3 dihydroxy 3 methylpentanoate | (R)-2,3-Dihydroxy-3-methylpentanoate => H2O + R 2 Oxo 3 methylpentanoate | cytosol | - | WP_073375662.1 | -
ILEDHr: Isoleucine dehydrogenase | H2O + L-Isoleucine + NAD+ <=> H+ + NADH + Ammonium + R 2 Oxo 3 methylpentanoate | cytosol | 1.4.1.20, 1.4.1.9 | - | -
HIBD: 3 hydroxyisobutyrate dehydrogenase | NAD+ + 3-Hydroxy-2-methylpropanoate => H+ + NADH + 2R 2 Methyl 3 oxopropanoate | cytosol | - | - | -
IGPDH_1: Imidazoleglycerol phosphate dehydratase | D-erythro-1-(Imidazol-4-yl)glycerol 3-phosphate + H+ => H2O + 3-(Imidazol-4-yl)-2-oxopropyl phosphate | cytosol | 4.2.1.19 | WP_073375538.1 | -
HSTPTr: Histidinol phosphate transaminase | L-Glutamate + 3-(Imidazol-4-yl)-2-oxopropyl phosphate => 2-Oxoglutarate + H+ + L-Histidinol phosphate | cytosol | 2.6.1.9 | WP_073376255.1 | -
MMSDHir: Methylmalonate semialdehyde dehydrogenase  acylating | CoA + NAD+ + S Methylmalonate semialdehyde => CO2 + NADH + Propanoyl-CoA | cytosol | - | WP_073373380.1 | -
METSR_R1: L methionine R oxide reductase  trdrd | Reduced thioredoxin + L methionine R oxide => H2O + L-Methionine + Oxidized thioredoxin | cytosol | - | WP_073376339.1 | -
METSR_R2: L methionine R oxide  H2O2 | Hydrogen peroxide + L-Methionine => H2O + L methionine R oxide | cytosol | - | WP_073376339.1 | -
METSR_S2: L methionine S oxide reductase  H2O2 | Hydrogen peroxide + L-Methionine => H2O + L Methionine S oxide | cytosol | - | WP_073377029.1 | -
METSR_S1: L methionine S oxide reductase  trdrd | Reduced thioredoxin + L Methionine S oxide => H2O + L-Methionine + Oxidized thioredoxin | cytosol | 1.8.4.13, 1.8.4.14 | WP_073377029.1 | -

Genes: WP_073376890.1, WP_073378930.1, WP_073375662.1, WP_073376255.1, WP_073375538.1, WP_073376339.1, WP_073377029.1, WP_073373380.1